Nitrogen metabolism in Chaetomium globosum CBS 148.51

Class: Energy metabolism. Proteins placed by automatic annotation (unreviewed entries).

Member: glutamate synthase (NADH) (EC 1.4.1.14). Genes: CHGG_10374 (Q2GNT0)
  2 L-glutamate + NAD(+) = L-glutamine + 2-oxoglutarate + NADH + H(+) [RHEA:13753]
